Lipoprotein biosynthesis (N-acyl transfer) in Corallococcus exiguus

Class: Protein modification. Proteins placed by automatic annotation (unreviewed entries).

Member: apolipoprotein N-acyltransferase (EC 2.3.1.269). Genes: lnt (GTZ93_39245, A0A7X4YI52)
  N-terminal S-1,2-diacyl-sn-glyceryl-L-cysteinyl-[lipoprotein] + a glycerophospholipid = N-acyl-S-1,2-diacyl-sn-glyceryl-L-cysteinyl-[lipoprotein] + a 2-acyl-sn-glycero-3-phospholipid + H(+) [RHEA:48228]
